Glycolysis / Gluconeogenesis in Bizionia paragorgiae DSM 23842
Subsystem of EMBL GEMs Bizionia paragorgiae DSM 23842, a genome-scale metabolic model of Bizionia paragorgiae DSM 23842. It holds 20 reactions and 23 genes.
The model file names no subsystems; reactions are grouped by the subsystem or pathway that their identifiers have in BiGG, VMH, KEGG or MetaCyc, so a group may be only a fragment of its pathway.

1. Alcohol dehydrogenase (ethanol, NADP), EC 1.1.1.1, 1.1.1.184, 1.1.1.2
   Ethanol + NADP+ <=> Acetaldehyde + H+ + NADPH  (cytosol)
   Genes: WP_092134258.1

2. Enolase, EC 4.2.1.11
   D-Glycerate 2-phosphate <=> H2O + Phosphoenolpyruvate  (cytosol)
   Genes: WP_092133826.1

3. Pyruvate kinase, EC 2.7.1.40
   ADP + H+ + Phosphoenolpyruvate => ATP + Pyruvate  (cytosol)
   Genes: WP_092135937.1 or WP_092135945.1

4. Pyruvate dehydrogenase, EC 2.3.1.12
   CoA + NAD+ + Pyruvate => Acetyl-CoA + CO2 + NADH  (cytosol)
   Genes: WP_092133497.1 and WP_092133498.1 and WP_092134007.1 and WP_092134892.1

5. Glycine-cleavage complex, EC 1.8.1.4
   NAD+ + Dihydrolipolprotein => H+ + NADH + Lipoylprotein  (cytosol)
   Genes: WP_092134892.1

6. PEPCK re, EC 4.1.1.32
   GTP + Oxaloacetate => CO2 + GDP + Phosphoenolpyruvate  (cytosol)
   Genes: WP_092135139.1

7. Phosphoglycerate mutase, EC 5.4.2.12
   D-Glycerate 2-phosphate <=> 3-Phospho-D-glycerate  (cytosol)
   Genes: WP_092133162.1 or WP_092135384.1

8. Phosphoglycerate kinase, EC 2.7.2.3
   3-Phospho-D-glycerate + ATP <=> 3-Phospho-D-glyceroyl phosphate + ADP  (cytosol)
   Genes: WP_092131837.1

9. Glyceraldehyde-3-phosphate dehydrogenase, EC 1.2.1.59
   Glyceraldehyde 3-phosphate + NAD+ + Phosphate <=> 3-Phospho-D-glyceroyl phosphate + H+ + NADH  (cytosol)
   Genes: WP_092132588.1 or WP_092133250.1 or WP_092133970.1

10. Glyceraldehyde-3-phosphate dehydrogenase (NAD(P)+) (phosphorylating), EC 1.2.1.59
   3-Phospho-D-glyceroyl phosphate + H+ + NADPH => Glyceraldehyde 3-phosphate + NADP+ + Phosphate  (cytosol)
   Genes: WP_092133970.1

11. Fructose-bisphosphate aldolase, EC 4.1.2.13
   D-Fructose 1,6-bisphosphate <=> Dihydroxyacetone phosphate + Glyceraldehyde 3-phosphate  (cytosol)
   Genes: WP_092135280.1

12. Triose-phosphate isomerase, EC 5.3.1.1
   Dihydroxyacetone phosphate <=> Glyceraldehyde 3-phosphate  (cytosol)
   Genes: WP_092131327.1 or WP_092131837.1

13. Fructose-bisphosphatase, EC 3.1.3.11
   D-Fructose 1,6-bisphosphate + H2O => D-Fructose 6-phosphate + Phosphate  (cytosol)
   Genes: WP_092133364.1

14. Phosphofructokinase, EC 2.7.1.11
   ATP + D-Fructose 6-phosphate => ADP + D-Fructose 1,6-bisphosphate + H+  (cytosol)
   Genes: WP_092132591.1

15. Glucose-6-phosphate isomerase, EC 5.3.1.9
   D-Glucose 6-phosphate <=> D-Fructose 6-phosphate  (cytosol)
   Genes: WP_092133381.1

16. Glucose-6-phosphate phosphatase, EC 3.1.3.9
   D-Glucose 6-phosphate + H2O => D-Glucose + Phosphate  (cytosol)
   Genes: WP_092136654.1

17. Hexokinase (D-glucose:ATP), EC 2.7.1.2
   ATP + D-Glucose => ADP + D-Glucose 6-phosphate + H+  (cytosol)

18. Glycogen phosphorylase
   Glycogen + Phosphate => D-Glucose 1-phosphate  (cytosol)

19. Glucose-1-phosphate adenylyltransferase, EC 2.7.7.27
   ATP + D-Glucose 1-phosphate + H+ => ADPglucose + Diphosphate  (cytosol)

20. Glycogen synthase (ADPGlc), EC 2.4.1.21
   ADPglucose => ADP + Glycogen + H+  (cytosol)
   Genes: WP_092132557.1 or WP_092133403.1

Genes: WP_092134258.1, WP_092133826.1, WP_092135280.1, WP_092133364.1, WP_092136654.1, WP_092132588.1, WP_092133250.1, WP_092133970.1, WP_092134892.1, WP_092132557.1, WP_092133403.1, WP_092133497.1, WP_092133498.1, WP_092134007.1, WP_092135139.1, WP_092132591.1, WP_092133381.1, WP_092131837.1, WP_092133162.1, WP_092135384.1, WP_092135937.1, WP_092135945.1, WP_092131327.1